Organism: Oryza sativa ssp. japonica
Source: MapMan bin assignment (PLAZA 5.0)

Subgroup 1 (4):
LOC107276155, LOC4331254, LOC4332319, LOC4333862

Subgroup 2 (1):
LOC9270956

Subgroup 3 (8):
- LOC4325111 (patatin-like protein 2)
- LOC4333030 (patatin-like protein 1)
- LOC4345831 (patatin-like protein 2)
- LOC4345832 (patatin-like protein 2)
- LOC4347298 (patatin-like protein 2)
- LOC4350912 (patatin-like protein 1)
- LOC9270993 (patatin-like protein 1)
- Os08g0376550

Subgroup 4 (5):
- LOC4332284 (patatin-like protein 6)
- LOC4333539 (patatin-like protein 3)
- LOC4334333 (patatin-like protein 3)
- LOC4342389 (patatin-like protein 3)
- LOC4352770 (patatin-like protein 3)

MapMan bin: Lipid metabolism > lipid degradation > phospholipase activities > phospholipase A2 activities
Identifier: 5.7.2.2
Parent bin: Lipid metabolism > lipid degradation > phospholipase activities
Child terms with annotated genes: Lipid metabolism > lipid degradation > phospholipase activities > phospholipase A2 activities > phospholipase A2 (sPLA2) (4); Lipid metabolism > lipid degradation > phospholipase activities > phospholipase A2 activities > phospholipase A2 (pPLA2-I) (1); Lipid metabolism > lipid degradation > phospholipase activities > phospholipase A2 activities > phospholipase A2 (pPLA2-II) (8); Lipid metabolism > lipid degradation > phospholipase activities > phospholipase A2 activities > phospholipase A2 (pPLA2-III) (5)
